Organism: Paraoerskovia marina. Proteins placed by automatic annotation (unreviewed entries).

Sub-pathway: dinitrogen from nitrate
Step 4 of 4: nitrous-oxide reductase (EC 1.7.2.4). Genes: SAMN04489860_1550 (A0A1H1S779)
  N2 + 2 Fe(III)-[cytochrome c] + H2O = nitrous oxide + 2 Fe(II)-[cytochrome c] + 2 H(+) [RHEA:43108]

Pathway: nitrate reduction (denitrification) (nitrogen metabolism) in Paraoerskovia marina.
